Pathway: Renin-angiotensin system - Nyctereutes procyonoides (raccoon dog)
KEGG pathway npo04614
Organism: Nyctereutes procyonoides (raccoon dog) (Eukaryotes > Animals > Mammals > Carnivora)
Derived from the reference map by orthology, which does not show that the pathway is active here.
Class: Organismal Systems > Endocrine system

The renin-angiotensin system (RAS) is a peptidergic system with endocrine characteristics regarding to the regulation of the blood pressure and hydro-electrolytic balance. In the classical RAS, the enzyme renin cleaves its substrate angiotensinogen (Agt) forming the decapeptide angiotensin I that is in turn cleaved by angiotensin-converting enzyme (ACE) to produce the angiotensin II (Ang II), a key player of this system. Ang II activates its AT1 receptor (AT1R), the principal receptor that mediates the majority of the known actions of Ang II in the kidney, including vasoconstriction, renal sodium (Na+) reabsorption, and aldosterone secretion, increasing blood pressure and contributing to the development of hypertension. In addition to (ACE)/Ang II/AT1R and AT2R axis, other signaling pathways in the RAS, such as ACE2/angiotensin-(1-7)/Mas and Ang IV/IRAP, and other active peptide of the RAS, with physiological relevance as Ang III, Ang A and alamandine, are now widely recognized.

Interactions and regulation (reference wiring, genes placed by orthology):
- Angiotensin (1-7) activates MAS1.
- Alamandine activates MRGPRD.
- REN activates ATP6AP2.
- Angiotensin II activates AGTR2 and AGTR1.
- Angiotensin A activates AGTR2 and AGTR1.
- Angiotensin IV activates LNPEP.
- Angiotensin III activates AGTR2 and AGTR1.

Genes:
- LNPEP (129501615): cystinyl aminopeptidase [K01257; EC 3.4.11.3]
- 129501014: angiotensin-converting enzyme-like protein Ace3 [K01283; EC 3.4.15.1]
- 129515675: angiotensin-converting enzyme isoform X1 [K01283; EC 3.4.15.1]
- PRCP (129506677): lysosomal Pro-X carboxypeptidase [K01285; EC 3.4.16.2]
- CTSG (129499395): cathepsin G [K01319; EC 3.4.21.20]
- PREP (129512686): prolyl oligopeptidase [K01322; EC 3.4.21.26]
- CMA1 (129499396): chymase [K01329; EC 3.4.21.39]
- 129499466: chymase [K01329; EC 3.4.21.39]
- REN (129515340): renin [K01380; EC 3.4.23.15]
- MME (129507127): neprilysin [K01389; EC 3.4.24.11]
- THOP1 (129521739): thimet oligopeptidase [K01392; EC 3.4.24.15]
- NLN (129513945): neurolysin [K01393; EC 3.4.24.16]
- AGTR1 (129507359): type-1 angiotensin II receptor [K04166]
- AGTR2 (129518336): angiotensin II receptor type 2 [K04167]
- MAS1 (129499780): proto-oncogene Mas [K04303]
- MRGPRD (129503177): Mas-related G protein-coupled receptor member D [K08392]
- CPA3 (129507114): carboxypeptidase A3 [K08780; EC 3.4.17.1]
- ACE2 (129518830): angiotensin-converting enzyme 2 [K09708; EC 3.4.17.23]
- AGT (129499243): angiotensinogen [K09821]
- ANPEP (129510424): aminopeptidase N [K11140; EC 3.4.11.2]
- ENPEP (129521195): glutamyl aminopeptidase [K11141; EC 3.4.11.7]
- CTSA (129493596): lysosomal protective protein [K13289; EC 3.4.16.5]
- ATP6AP2 (129518412): renin receptor [K19514]
